# O-Antigen nucleotide sugar biosynthesis - Taylorella asinigenitalis MCE3
KEGG pathway tas00541
Organism: Taylorella asinigenitalis MCE3 (Prokaryotes > Bacteria > Betaproteobacteria > Taylorella)
The steps and any description are KEGG's general ones. This genome's genes are matched to them by orthology.
Class: Metabolism > Glycan biosynthesis and metabolism

CMP-KDO biosynthesis, ribulose-5P => CMP-KDO (module M00063, complete in this genome):
1. D-Ribulose 5-phosphate <=> D-Arabinose 5-phosphate. D-Arabinose 5-phosphate <=> D-Ribulose 5-phosphate (R01530, EC 5.3.1.13). Catalysed by arabinose-5-phosphate isomerase: TASI_0244.
2. D-Arabinose 5-phosphate => 3-Deoxy-D-manno-octulosonate 8-phosphate. 3-Deoxy-D-manno-octulosonate 8-phosphate + Orthophosphate <=> Phosphoenolpyruvate + D-Arabinose 5-phosphate + H2O (R03254, EC 2.5.1.55). Catalysed by 2-dehydro-3-deoxyphosphooctonate aldolase (KDO 8-P synthase): TASI_1051.
3. 3-Deoxy-D-manno-octulosonate 8-phosphate => 3-Deoxy-D-manno-octulosonate. 3-Deoxy-D-manno-octulosonate 8-phosphate + H2O <=> 3-Deoxy-D-manno-octulosonate + Orthophosphate (R03350, EC 3.1.3.45). Catalysed by 3-deoxy-D-manno-octulosonate 8-phosphate phosphatase (KDO 8-P phosphatase): TASI_0243.
4. 3-Deoxy-D-manno-octulosonate => CMP-3-deoxy-D-manno-octulosonate. CTP + 3-Deoxy-D-manno-octulosonate <=> Diphosphate + CMP-3-deoxy-D-manno-octulosonate (R03351, EC 2.7.7.38). Catalysed by 3-deoxy-manno-octulosonate cytidylyltransferase (CMP-KDO synthetase): TASI_0919.

ADP-LDmanHep biosynthesis, sedoheptulose-7P => ADP-LDmanHep (module M00064, partly present):
1. Sedoheptulose 7-phosphate <=> D-glycero-beta-D-manno-Heptose 7-phosphate (R05645, EC 5.3.1.28). Catalysed by D-sedoheptulose 7-phosphate isomerase: TASI_0233.
2. D-glycero-beta-D-manno-Heptose 7-phosphate => D-glycero-beta-D-manno-Heptose 1,7-bisphosphate. ATP + D-glycero-beta-D-manno-Heptose 7-phosphate <=> ADP + D-glycero-beta-D-manno-Heptose 1,7-bisphosphate (R05646, EC 2.7.1.167). Catalysed by D-glycero-beta-D-manno-heptose-7-phosphate kinase: TASI_0613.
3. D-glycero-beta-D-manno-Heptose 1,7-bisphosphate => D-glycero-beta-D-manno-Heptose 1-phosphate. D-glycero-beta-D-manno-Heptose 1,7-bisphosphate + H2O <=> D-glycero-beta-D-manno-Heptose 1-phosphate + Orthophosphate (R05647, EC 3.1.3.82). Catalysed by D-glycero-D-manno-heptose 1,7-bisphosphate phosphatase: TASI_1295.
4. D-glycero-beta-D-manno-Heptose 1-phosphate => ADP-D-glycero-beta-D-manno-heptose. ATP + D-glycero-beta-D-manno-Heptose 1-phosphate <=> Diphosphate + ADP-D-glycero-beta-D-manno-heptose (R05644, EC 2.7.7.70). Catalysed by D-glycero-beta-D-manno-heptose 1-phosphate adenylyltransferase: TASI_0252.
5. ADP-D-glycero-beta-D-manno-heptose => ADP-L-glycero-beta-D-manno-heptose. Reaction R05176. No gene is listed for this step.

GDP-DDmanHep biosynthesis, sedoheptulose-7P => GDP-DDmanHep (module M01028, partly present):
1. Sedoheptulose 7-phosphate <=> D-glycero-alpha-D-manno-Heptose 7-phosphate (R09769, EC 5.3.1.28). Catalysed by D-sedoheptulose 7-phosphate isomerase: TASI_0233.
2. D-glycero-alpha-D-manno-Heptose 7-phosphate => D-glycero-alpha-D-manno-Heptose 1,7-bisphosphate. Reaction R09770. No gene is listed for this step.
3. D-glycero-alpha-D-manno-Heptose 1,7-bisphosphate => D-glycero-alpha-D-manno-Heptose 1-phosphate. D-glycero-alpha-D-manno-Heptose 1,7-bisphosphate + H2O <=> D-glycero-alpha-D-manno-Heptose 1-phosphate + Orthophosphate (R09771, EC 3.1.3.83). Catalysed by D-glycero-D-manno-heptose 1,7-bisphosphate phosphatase: TASI_1295.
4. D-glycero-alpha-D-manno-Heptose 1-phosphate => GDP-D-glycero-alpha-D-manno-heptose. Reaction R09772. No gene is listed for this step.

UDP-GalNAcA biosynthesis, UDP-GlcNAc => UDP-GalNAcA (module M01036, partly present):
1. UDP-N-acetyl-alpha-D-glucosamine => UDP-N-acetyl-2-amino-2-deoxy-D-glucuronate. UDP-N-acetyl-alpha-D-glucosamine + 2 NAD+ + H2O <=> UDP-N-acetyl-2-amino-2-deoxy-D-glucuronate + 2 NADH + 2 H+ (R00421, EC 1.1.1.136). Catalysed by UDP-N-acetyl-D-glucosamine/UDP-N-acetyl-D-galactosamine dehydrogenase: TASI_0328.
2. UDP-N-acetyl-2-amino-2-deoxy-D-glucuronate <=> UDP-N-acetyl-D-galactosaminuronic acid. Reaction R08706. No gene is listed for this step.
3. From the substrate of step 1: UDP-N-acetyl-alpha-D-glucosamine => UDP-N-acetyl-D-galactosamine. Reaction R00418. No gene is listed for this step.
4. UDP-N-acetyl-D-galactosamine => UDP-N-acetyl-D-galactosaminuronic acid. UDP-N-acetyl-D-galactosamine + 2 NAD+ + H2O <=> UDP-N-acetyl-D-galactosaminuronic acid + 2 NADH + 2 H+ (R06894, EC 1.1.1.-). Catalysed by UDP-N-acetyl-D-glucosamine/UDP-N-acetyl-D-galactosamine dehydrogenase: TASI_0328.

Further reactions:
* dTDP-glucose => dTDP-4-oxo-6-deoxy-D-glucose. dTDP-glucose <=> dTDP-4-oxo-6-deoxy-D-glucose + H2O (R06513, EC 4.2.1.46). Catalysed by dTDP-glucose 4,6-dehydratase: TASI_0064.
* CDP-4-dehydro-6-deoxy-D-glucose => CDP-4-dehydro-3,6-dideoxy-D-glucose. CDP-4-dehydro-3,6-dideoxy-D-glucose + NAD+ + H2O <=> CDP-4-dehydro-6-deoxy-D-glucose + NADH + H+ (R03391, EC 1.17.1.1). Catalysed by CDP-4-dehydro-6-deoxyglucose reductase, E3: TASI_0670.
* CDP-4-dehydro-6-deoxy-D-glucose => CDP-4-dehydro-3,6-dideoxy-D-glucose. CDP-4-dehydro-3,6-dideoxy-D-glucose + NADP+ + H2O <=> CDP-4-dehydro-6-deoxy-D-glucose + NADPH + H+ (R03392, EC 1.17.1.1). Catalysed by CDP-4-dehydro-6-deoxyglucose reductase, E3: TASI_0670.
* dTDP-4-dehydro-beta-L-rhamnose => dTDP-L-rhamnose. dTDP-L-rhamnose + NADP+ <=> dTDP-4-dehydro-beta-L-rhamnose + NADPH + H+ (R02777, EC 1.1.1.133). Catalysed by dTDP-4-dehydrorhamnose reductase: TASI_0600.
* GDP-4-amino-4,6-dideoxy-alpha-D-mannose => GDP-4-acetamido-4,6-dideoxy-alpha-D-mannose. Acetyl-CoA + GDP-4-amino-4,6-dideoxy-alpha-D-mannose <=> CoA + GDP-4-acetamido-4,6-dideoxy-alpha-D-mannose (R10514, EC 2.3.1.227). Catalysed by GDP-perosamine N-acetyltransferase: TASI_0387.
* D-Glucose 1-phosphate <=> UDP-glucose. UTP + D-Glucose 1-phosphate <=> Diphosphate + UDP-glucose (R00289, EC 2.7.7.9). Catalysed by UTP--glucose-1-phosphate uridylyltransferase: TASI_1243.
* N-Acetyl-alpha-D-glucosamine 1-phosphate => UDP-N-acetyl-alpha-D-glucosamine. UTP + N-Acetyl-alpha-D-glucosamine 1-phosphate <=> Diphosphate + UDP-N-acetyl-alpha-D-glucosamine (R00416, EC 2.7.7.23). Catalysed by bifunctional UDP-N-acetylglucosamine pyrophosphorylase / glucosamine-1-phosphate N-acetyltransferase: TASI_0066.

Modules complete in this genome:
* CMP-KDO biosynthesis, ribulose-5P => CMP-KDO (M00063)
